FAD biosynthesis in Halarcobacter mediterraneus

Class: Cofactor biosynthesis. Proteins placed by automatic annotation (unreviewed entries).

Sub-pathway: FAD from FMN
Step 1 of 1: FAD synthase (EC 2.7.7.2); riboflavin kinase (EC 2.7.1.26). Genes: CP965_10605 (A0A4Q1AS21)
  FMN + ATP + H(+) = FAD + diphosphate [RHEA:17237]
  riboflavin + ATP = FMN + ADP + H(+) [RHEA:14357]
